Lysine degradation II

Organism: Fragaria vesca
Source: Plant Reactome R-FVE-1119365

Inferred computationally, by protein orthology, from the curated rice pathway; names of forms and residue numbers follow that pathway's proteins.

Parent pathway: Amino acid catabolism

Steps, following the curated links (steps without a link are placed after those that make their inputs):

(1) NADPH + L-Lys + alpha-ketoglutarate-----> SACN + H2O + NADP+
Reaction: 2OG [mitochondrial matrix] + L-Lys [mitochondrial matrix] + NADPH [mitochondrial matrix] => H2O + NADP+ [mitochondrial matrix] + SACN [mitochondrial matrix]
Enzyme or catalyst: mrna12969.1-v1.0-hybrid [mitochondrion], saccharopine dehydrogenase (NADP+, L-lysine-forming) activity (EC 1.5.1.8)
Where:
  2OG = 2-oxoglutarate(2-)
  L-Lys = L-lysinium(1+)
  SACN = L-saccharopinate(1-)

(2) Saccharopine ---> 2-aminoadipate-6-semialdehyde
Reaction: H2O + SACN [plastid] + NAD+ [plastid stroma] => 2-aminoadipate-6-semialdehyde [plastid] + L-Glu [plastid stroma] + NADH [plastid stroma]
Enzyme or catalyst: mrna14819.1-v1.0-hybrid [plastid], saccharopine dehydrogenase (NAD+, L-glutamate-forming) activity (EC 1.5.1.9)
Where:
  2-aminoadipate-6-semialdehyde = allysine
  L-Glu = L-glutamate(1-)

(3) 2-aminoadipate-6-semialdehyde + NAD + H2O ---> alpha-aminoadipate + NADH
Reaction: H2O + 2-aminoadipate-6-semialdehyde [mitochondrial matrix] + NAD+ [mitochondrial matrix] => alpha-aminoadipate [mitochondrial matrix] + NADH [mitochondrial matrix]
Enzyme or catalyst: mrna12521.1-v1.0-hybrid [mitochondrial matrix], L-aminoadipate-semialdehyde dehydrogenase [NAD(P)+] activity (EC 1.2.1.31)
Where:
  alpha-aminoadipate = 2-aminoadipic acid

(4) 2-ketoadipate + lipoamide ---> S-glutaryldihydroliopamide + CO2
Reaction: 2-OA + LIPAM => S-glutaryldihydrolipoamide + CO2
Compartment: mitochondrial matrix
Enzyme or catalyst: mrna26673.1-v1.0-hybrid, oxoglutarate dehydrogenase (succinyl-transferring) activity (EC 1.2.4.2)
Where:
  2-OA = 2-oxoadipate(2-)
  LIPAM = lipoamide
  S-glutaryldihydrolipoamide = S(8)-glutaryldihydrolipoamide
Followed by: step 5

(5) S-glutaryldihydrolipoamide + succinyl-CoA ----> Glutaryl-CoA + S-succinyldihydrolipoamide
Reaction: S-glutaryldihydrolipoamide + SUCC-CoA => S-succinyldihydrolipoamide + GL-CoA
Compartment: mitochondrial matrix
Enzyme or catalyst: Homologues of 2-oxoglutarate dehydrogenase E2 component, dihydrolipoyllysine-residue succinyltransferase activity (EC 2.3.1.61)
Where:
  SUCC-CoA = succinyl-CoA(5-)
  S-succinyldihydrolipoamide = S(8)-succinyldihydrolipoamide
  GL-CoA = glutaryl-CoA(5-)
  Homologues of 2-oxoglutarate dehydrogenase E2 component = any of mrna03335.1-v1.0-hybrid, mrna23955.1-v1.0-hybrid

Genes (6): mrna03335.1-v1.0-hybrid, mrna12521.1-v1.0-hybrid, mrna12969.1-v1.0-hybrid, mrna14819.1-v1.0-hybrid, mrna23955.1-v1.0-hybrid, mrna26673.1-v1.0-hybrid